L-methionine biosynthesis via salvage pathway in Xanthomonas hortorum pv. vitians

Class: Amino-acid biosynthesis. Proteins placed by automatic annotation (unreviewed entries).

Sub-pathway: L-methionine from S-methyl-5-thio-alpha-D-ribose 1-phosphate
Step 1 of 6: S-methyl-5-thioribose-1-phosphate isomerase (EC 5.3.1.23). Genes: mtnA (CFBP498_36440, A0A6V7EJ32)
  5-(methylsulfanyl)-alpha-D-ribose 1-phosphate = 5-(methylsulfanyl)-D-ribulose 1-phosphate [RHEA:19989]
  5-deoxy-alpha-D-ribose 1-phosphate = 5-deoxy-D-ribulose 1-phosphate [RHEA:61296]
Step 2 of 6: methylthioribulose 1-phosphate dehydratase (EC 4.2.1.109). Genes: mtnB (CFBP498_33520, A0A6V7EAP2)
  5-(methylsulfanyl)-D-ribulose 1-phosphate = 5-methylsulfanyl-2,3-dioxopentyl phosphate + H2O [RHEA:15549]
Step 3 of 6: acireductone synthase (EC 3.1.3.77). Genes: mtnC (CFBP498_33540, A0A6V7EAY2)
  5-methylsulfanyl-2,3-dioxopentyl phosphate + H2O = 1,2-dihydroxy-5-(methylsulfanyl)pent-1-en-3-one + phosphate [RHEA:21700]
Step 5 of 6: acireductone dioxygenase (Fe(2+)-requiring) (EC 1.13.11.54); acireductone dioxygenase (Ni(2+)-requiring) (EC 1.13.11.53). Genes: mtnD (CFBP498_33530, A0A6V7EB29)
  1,2-dihydroxy-5-(methylsulfanyl)pent-1-en-3-one + O2 = 4-methylsulfanyl-2-oxobutanoate + formate + 2 H(+) [RHEA:24504]
  1,2-dihydroxy-5-(methylsulfanyl)pent-1-en-3-one + O2 = 3-(methylsulfanyl)propanoate + CO + formate + 2 H(+) [RHEA:14161]
